Carbohydrate-active enzymes of one genome, by CAZy family (locus or protein name [GenBank protein]).
Glycoside Hydrolases (GH) in 40 proteins; GlycosylTransferases (GT) in 33 proteins; Polysaccharide Lyases (PL) in 11 proteins; Carbohydrate Esterases (CE) in 3 proteins; Auxiliary Activitys (AA) in 1 proteins; Carbohydrate-Binding Modules (CBM) in 16 proteins

GH1
  FAZ90_17490 [QCI72836.1]
  FAZ90_18750 [QCI73073.1]
GH2
  FAZ90_03435 [QCI70157.1]
GH3
  FAZ90_12285 (NagZ) [QCI71798.1]
GH9
  FAZ90_02960 [QCI70067.1]
GH13
  FAZ90_19060 [QCI73133.1]
  FAZ90_03715 (TreC) [QCI72323.1]
  FAZ90_20195 [QCI73348.1]
  FAZ90_19815 [QCI73275.1]
  FAZ90_00035 [QCI69581.1]
GH18+CBM5
  FAZ90_17665 [QCI72866.1]
GH18+CBM5+CBM73
  FAZ90_08210 [QCI71060.1]
GH20
  FAZ90_02950 [QCI70065.1]
  FAZ90_11180 [QCI71612.1]
GH23
  FAZ90_02115 (MltC) [QCI69917.1]
  FAZ90_05655 [QCI70578.1]
  FAZ90_11680 (MltF) [QCI71688.1]
  FAZ90_12225 [QCI71786.1]
  FAZ90_12255 (SltY) [QCI71792.1]
GH23+CBM50+CBM50+CBM50
  FAZ90_03940 [QCI70254.1]
GH32
  FAZ90_17165 [QCI72771.1]
GH36
  FAZ90_03400 [QCI70150.1]
GH38
  FAZ90_21115 (MngB) [QCI73515.1]
GH73
  FAZ90_10965 (FlgJ) [QCI71571.1]
GH77
  FAZ90_19165 (MalQ) [QCI73151.1]
GH94
  FAZ90_02945 [QCI70064.1]
  FAZ90_17480 [QCI72834.1]
GH102
  FAZ90_11595 (MltA) [QCI71673.1]
GH103
  FAZ90_04505 [QCI70363.1]
GH116
  FAZ90_17470 [QCI72832.1]
GHnc
  FAZ90_02710 [QCI70019.1]
  FAZ90_07405 [QCI70910.1]
  FAZ90_05155 (MltG) [QCI70482.1]
  FAZ90_11445 [QCI71645.1]
GT1
  FAZ90_12995 [QCI71932.1]
GT2
  FAZ90_07695 [QCI70966.1]
  FAZ90_14160 [QCI72123.1]
  FAZ90_14265 [QCI72144.1]
  FAZ90_10295 [QCI71449.1]
  FAZ90_09215 [QCI71245.1]
  FAZ90_05730 [QCI70593.1]
  FAZ90_03375 [QCI70145.1]
  FAZ90_14010 [QCI72093.1]
  FAZ90_11105 [QCI71597.1]
GT4
  FAZ90_10300 [QCI71450.1]
  FAZ90_14150 [QCI72121.1]
  FAZ90_07690 [QCI70965.1]
  FAZ90_14025 [QCI72096.1]
  FAZ90_07665 [QCI70960.1]
  FAZ90_14260 [QCI72143.1]
  FAZ90_14015 [QCI72094.1]
GT5
  FAZ90_05420 (GlgA) [QCI70533.1]
GT9
  FAZ90_14285 [QCI72147.1]
GT19
  FAZ90_03895 [QCI70245.1]
GT28
  FAZ90_12665 (MurG) [QCI71871.1]
GT30
  FAZ90_14275 [QCI72145.1]
GT35
  FAZ90_19160 [QCI73150.1]
GT51
  FAZ90_02895 (MrcB) [QCI70054.1]
  FAZ90_01245 [QCI72308.1]
GT119
  FAZ90_12670 (FtsW) [QCI71872.1]
  FAZ90_11440 (RodA) [QCI71644.1]
GT121
  FAZ90_14220 [QCI72135.1]
  FAZ90_07670 [QCI70961.1]
GTnc
  FAZ90_21880 [QCI73639.1]
  FAZ90_14035 [QCI72098.1]
  FAZ90_14240 (PseG) [QCI72139.1]
  FAZ90_07680 [QCI70963.1]
PL6
  FAZ90_06590 [QCI70756.1]
PL7
  FAZ90_06535 [QCI70745.1]
  FAZ90_22570 [QCI73768.1]
  FAZ90_21090 [QCI73510.1]
  FAZ90_11735 [QCI71698.1]
PL7+PL7
  FAZ90_06515 [QCI70741.1]
PL15
  FAZ90_06500 [QCI70739.1]
PL17
  FAZ90_19535 [QCI73221.1]
  FAZ90_06435 [QCI70726.1]
  FAZ90_06440 [QCI70727.1]
CE4
  FAZ90_17320 (PuuE) [QCI72802.1]
CE9
  FAZ90_04280 (NagA) [QCI70319.1]
CE11
  FAZ90_12635 (LpxC) [QCI71865.1]
AA10+CBM5
  FAZ90_08350 [QCI71085.1]
CBM4+GH9
  FAZ90_20675 [QCI73438.1]
CBM5+GH18+CBM5
  FAZ90_20790 [QCI73456.1]
CBM5+GH19
  FAZ90_11835 [QCI71717.1]
CBM32+PL7
  FAZ90_06520 [QCI70742.1]
CBM41+CBM48+GH13
  FAZ90_19055 (PulA) [QCI73132.1]
CBM48+GH13
  FAZ90_19170 (GlgB) [QCI73152.1]
  FAZ90_19035 (GlgX) [QCI73128.1]
CBM50
  FAZ90_02455 (NlpD) [QCI69981.1]
  FAZ90_14930 [QCI72256.1]
CBM50+CBM50+CBM50
  FAZ90_13580 [QCI72030.1]

Name of this entry: Vibrio cyclitrophicus ECSMB14105.